Organism: Legionella jordanis. Proteins placed by automatic annotation (unreviewed entries).

Member: acyl phosphate:glycerol-3-phosphate acyltransferase (EC 2.3.1.275). Genes: plsY (Ljor_1691, A0A0W0VCQ8)
  an acyl phosphate + sn-glycerol 3-phosphate = a 1-acyl-sn-glycero-3-phosphate + phosphate [RHEA:34075]
Member: phosphate acyltransferase (EC 2.3.1.274). Genes: plsX (Ljor_0376, A0A0W0V868)
  a fatty acyl-[ACP] + phosphate = an acyl phosphate + holo-[ACP] [RHEA:42292]

Pathway: phospholipid metabolism (lipid metabolism) in Legionella jordanis.
